# Chromatin organisation > nucleosome remodeling > SWR1 chromatin remodeling complex > SWR1/NuA4-complexes shared module > recruitment factor component SWC4

Organism: Digitaria exilis
Source: MapMan bin assignment (PLAZA 5.0)

Genes assigned to this bin (2):
- Dexi3A01G0017710
- Dexi3B01G0018120

Identifier: 12.4.4.7.3
Parent bin: Chromatin organisation > nucleosome remodeling > SWR1 chromatin remodeling complex > SWR1/NuA4-complexes shared module
